# Coenzyme metabolism > chlorophyll metabolism > chlorophyll homeostasis

Organism: Setaria italica
Source: MapMan bin assignment (PLAZA 5.0)

Coenzyme metabolism > chlorophyll metabolism > chlorophyll homeostasis > regulatory factor (BCM) (1):
Seita.7G166400

Identifier: 7.13.3
Parent bin: Coenzyme metabolism > chlorophyll metabolism
Child terms with annotated genes: Coenzyme metabolism > chlorophyll metabolism > chlorophyll homeostasis > regulatory factor (BCM) (1)
